A KEGG organism pathway
Organism: Leopardus geoffroyi (Geoffroy's cat) (Eukaryotes > Animals > Mammals > Carnivora)
Derived from the reference map by orthology, which does not show that the pathway is active here.

## Interactions and regulation (reference wiring, genes placed by orthology)
* NGF activates NTRK1 and NGFR by binding.
* NTRK1 activates KIDINS220, SH2B2, SH2B3/SH2B1, SHC1 group (SHC1, SHC2, SHC3, SHC4) and IRS1 by phosphorylation.
* NTRK1 activates FRS2 and PLCG1/PLCG2.
* NTRK1 binds GRB2, ABL1 and MATK.
* FRS2 binds CRKL/CRK.
* CRKL/CRK binds RAPGEF1.
* RAPGEF1 activates RAP1A/RAP1B.
* RAP1A/RAP1B activates BRAF.
* BRAF activates MAP2K1/MAP2K2.
* MAP2K1/MAP2K2 activates MAPK1/MAPK3 by phosphorylation.
* MAPK1/MAPK3 activates RPS6KA6 group (RPS6KA6, RPS6KA3, RPS6KA1, RPS6KA2) and RPS6KA5 by phosphorylation.
* MAPK1/MAPK3 inhibits HRAS/KRAS/NRAS by phosphorylation.
* HRAS/KRAS/NRAS activates RAF1/BRAF and PIK3R1 group (PIK3R1, PIK3R2, PIK3CD, PIK3CA, PIK3CB, 123597809 [PIK3R1_2_3]).
* HRAS/KRAS/NRAS indirectly activates MAP3K3.
* HRAS/KRAS/NRAS indirectly activates MAPK12 group (MAPK12, MAPK11, MAPK14, MAPK13) by phosphorylation.
* MAP3K3 activates MAP2K5 by phosphorylation.
* MAP2K5 activates MAPK7 by phosphorylation.
* MAPK7 activates RPS6KA6 group by phosphorylation.
* RPS6KA6 group activates ATF4 by phosphorylation.
* RPS6KA6 group inhibits HRAS/KRAS/NRAS by phosphorylation.
* ATF4 induces expression of BCL2.
* RAF1/BRAF activates MAP2K1/MAP2K2 by phosphorylation.
* MAPK12 group activates MAPKAPK2 by phosphorylation.
* MAPKAPK2 activates ATF4.
* PIK3R1 group activates AKT2/AKT1/AKT3 and PDPK1 via Phosphatidylinositol-3,4,5-trisphosphate.
* PDPK1 activates AKT2/AKT1/AKT3.
* AKT2/AKT1/AKT3 indirectly phosphorylates NFKBIB/NFKBIA.
* AKT2/AKT1/AKT3 inhibits FOXO3, BAD and GSK3B by phosphorylation.
* FOXO3 induces expression of FASLG.
* NFKBIB/NFKBIA dissociates from NFKB1/RELA.
* RPS6KA5 activates ATF4 by phosphorylation.
* KIDINS220 binds CRKL/CRK.
* SH2B3/SH2B1 binds GRB2.
* GRB2 binds SOS1/SOS2 and PTPN11/123596990 [PTPN11].
* PTPN11/123596990 [PTPN11] binds PIK3R1 group.
* SOS1/SOS2 activates HRAS/KRAS/NRAS.
* SH2B2 binds GRB2.
* IRS1 activates PIK3R1 group.
* SHC1 group binds GAB1 and GRB2.
* GAB1 binds PIK3R1 group.
* PLCG1/PLCG2 activates PRKCD via Diacylglycerol.
* PLCG1/PLCG2 activates CALM3 group (CALM3, CALM2, CALML4, CALM1, CALML6, 123590535 [CALM], 123590817 [CALM]) via Calcium cation.
* CALM3 group activates CAMK2A group (CAMK2A, CAMK2G, CAMK2D, CAMK2B, CAMK4).
* CAMK2A group indirectly activates ATF4.
* PRKCD activates MAP2K1/MAP2K2.
* NGFR binds ARHGDIG/ARHGDIB/ARHGDIA, PRDM4, MAGED1, TRAF6, ZNF274, RIPK2, IRAK1 group (IRAK1, IRAK2, IRAK3, IRAK4) and SORT1.
* NGFR inhibits RHOA.
* NGFR activates CDC42/123588740 [CDC42], RAC1 and BEX3.
* NGFR inhibits PIK3R1 group via N-Acylsphingosine.
* ARHGDIG/ARHGDIB/ARHGDIA activates RHOA.
* TRAF6 ubiquitinates ZNF274.
* TRAF6 activates MAPK8/MAPK10/MAPK9.
* MAPK8/MAPK10/MAPK9 activates JUN and TP53.
* TP53 activates BAX.
* BEX3 binds YWHAE/123593358 [YWHAE].
* RAC1 activates MAP3K1 and MAP3K5.
* MAP3K5 activates MAP2K7.
* MAP2K7 activates MAPK8/MAPK10/MAPK9.
* MAP3K1 activates MAP2K7.
* CDC42/123588740 [CDC42] activates MAP3K1 and MAP3K5.
* BDNF activates NTRK2 and NGFR by binding.
* NTRK2 activates SH2B2, SH2B3/SH2B1, SHC1 group and IRS1 by phosphorylation.
* NTRK2 binds GRB2, ABL1 and MATK.
* NTRK2 activates PLCG1/PLCG2.
* NTF4 activates NTRK2 and NGFR by binding.
* NTF3 activates NTRK1, NTRK2, NTRK3 and NGFR by binding.
* NTRK3 activates SH2B2, SH2B3/SH2B1, SHC1 group and IRS1 by phosphorylation.
* NTRK3 binds GRB2, ABL1 and MATK.
* NTRK3 activates PLCG1/PLCG2.
* TP73 inhibits TP53.
* The complex of IRAK1 group + TRAF6 indirectly activates IKBKB.
* IKBKB phosphorylates NFKBIB/NFKBIA.

## Genes
* PIK3CD (123599786): phosphatidylinositol-4,5-bisphosphate 3-kinase catalytic subunit alpha/beta/delta [K00922; EC 2.7.1.153]
* PIK3CA (123611221): phosphatidylinositol-4,5-bisphosphate 3-kinase catalytic subunit alpha/beta/delta [K00922; EC 2.7.1.153]
* PIK3CB (123611503): phosphatidylinositol-4,5-bisphosphate 3-kinase catalytic subunit alpha/beta/delta [K00922; EC 2.7.1.153]
* PLCG1 (123580203): phosphatidylinositol phospholipase C, gamma-1 [K01116; EC 3.1.4.11]
* BAD (123601897): Bcl-2-antagonist of cell death [K02158]
* BAX (123578070): apoptosis regulator BAX [K02159]
* BCL2 (123588250): apoptosis regulator Bcl-2 [K02161]
* CALM3 (123578148): calmodulin [K02183]
* CALM2 (123580752): calmodulin [K02183]
* CALML4 (123582821): calmodulin [K02183]
* CALM1 (123584214): calmodulin [K02183]
* 123590535: calmodulin [K02183]
* 123590817: calmodulin [K02183]
* CALML6 (123599782): calmodulin [K02183]
* NFKB1 (123594761): nuclear factor NF-kappa-B p105 subunit [K02580]
* NFKBIB (123578984): NF-kappa-B inhibitor beta [K02581]
* NGF (123598513): nerve growth factor, beta [K02582]
* NGFR (123603500): (RefSeq) tumor necrosis factor receptor superfamily member 16 [K02583]
* 123597809: phosphoinositide-3-kinase regulatory subunit alpha/beta/delta [K02649]
* PIK3R1 (123606583): phosphoinositide-3-kinase regulatory subunit alpha/beta/delta [K02649]
* PIK3R2 (123607407): phosphoinositide-3-kinase regulatory subunit alpha/beta/delta [K02649]
* HRAS (123602147): GTPase HRas [K02833]
* GSK3B (123610928): glycogen synthase kinase 3 beta [K03083; EC 2.7.11.26]
* SOS1 (123581212): son of sevenless [K03099]
* SOS2 (123583804): son of sevenless [K03099]
* TRAF6 (123601604): TNF receptor-associated factor 6 [K03175; EC 2.3.2.27]
* NTRK1 (123585913): neurotrophic tyrosine kinase receptor type 1 [K03176; EC 2.7.10.1]
* RAP1A (123598443): Ras-related protein Rap-1A [K04353]
* BDNF (123601523): brain-derived neurotrophic factor [K04355]
* NTF3 (123590168): neurotrophin 3 [K04356]
* NTRK2 (123593307): neurotrophic tyrosine kinase receptor type 2 [K04360; EC 2.7.10.1]
* GRB2 (123604564): growth factor receptor-bound protein 2 [K04364]
* BRAF (123606964): B-Raf proto-oncogene serine/threonine-protein kinase [K04365; EC 2.7.11.1]
* RAF1 (123605995): RAF proto-oncogene serine/threonine-protein kinase [K04366; EC 2.7.11.1]
* MAP2K1 (123582852): mitogen-activated protein kinase kinase 1 [K04368; EC 2.7.12.2]
* MAP2K2 (123605114): mitogen-activated protein kinase kinase 2 [K04369; EC 2.7.12.2]
* MAPK1 (123587689): mitogen-activated protein kinase 1/3 [K04371; EC 2.7.11.24]
* MAPK3 (123589819): mitogen-activated protein kinase 1/3 [K04371; EC 2.7.11.24]
* RPS6KA6 (123594299): ribosomal protein S6 kinase alpha-1/2/3/6 [K04373; EC 2.7.11.1]
* RPS6KA3 (123595131): ribosomal protein S6 kinase alpha-1/2/3/6 [K04373; EC 2.7.11.1]
* RPS6KA1 (123597416): ribosomal protein S6 kinase alpha-1/2/3/6 [K04373; EC 2.7.11.1]
* RPS6KA2 (123609289): ribosomal protein S6 kinase alpha-1/2/3/6 [K04373; EC 2.7.11.1]
* ATF4 (123591500): cyclic AMP-dependent transcription factor ATF-4 [K04374]
* FASLG (123585093): (RefSeq) tumor necrosis factor ligand superfamily member 6 [K04389]
* RAC1 (123589226): Ras-related C3 botulinum toxin substrate 1 [K04392]
* 123588740: cell division control protein 42 [K04393]
* CDC42 (123597344): cell division control protein 42 [K04393]
* MAP3K1 (123605924): mitogen-activated protein kinase kinase kinase 1 [K04416; EC 2.7.11.25]
* MAP3K3 (123603920): mitogen-activated protein kinase kinase kinase 3 [K04421; EC 2.7.11.25]
* MAP3K5 (123609057): mitogen-activated protein kinase kinase kinase 5 [K04426; EC 2.7.11.25]
* MAP2K7 (123607320): mitogen-activated protein kinase kinase 7 [K04431; EC 2.7.12.2]
* CRKL (123587674): C-crk adapter molecule crk [K04438]
* CRK (123604418): C-crk adapter molecule crk [K04438]
* MAPK8 (123576734): mitogen-activated protein kinase 8/9/10 (c-Jun N-terminal kinase) [K04440; EC 2.7.11.24]
* MAPK10 (123595735): mitogen-activated protein kinase 8/9/10 (c-Jun N-terminal kinase) [K04440; EC 2.7.11.24]
* MAPK9 (123601382): mitogen-activated protein kinase 8/9/10 (c-Jun N-terminal kinase) [K04440; EC 2.7.11.24]
* MAPK12 (123590106): p38 MAP kinase [K04441; EC 2.7.11.24]
* MAPK11 (123590107): p38 MAP kinase [K04441; EC 2.7.11.24]
* MAPK14 (123609628): p38 MAP kinase [K04441; EC 2.7.11.24]
* MAPK13 (123609632): p38 MAP kinase [K04441; EC 2.7.11.24]
* MAPKAPK2 (123586989): mitogen-activated protein kinase-activated protein kinase 2 [K04443; EC 2.7.11.1]
* RPS6KA5 (123584218): ribosomal protein S6 kinase alpha-5 [K04445; EC 2.7.11.1]
* JUN (123597974): transcription factor AP-1 [K04448]
* TP53 (123604339): tumor protein p53 [K04451]
* AKT2 (123578945): RAC serine/threonine-protein kinase [K04456; EC 2.7.11.1]
* AKT1 (123584351): RAC serine/threonine-protein kinase [K04456; EC 2.7.11.1]
* AKT3 (123585219): RAC serine/threonine-protein kinase [K04456; EC 2.7.11.1]
* MAP2K5 (123582826): mitogen-activated protein kinase kinase 5 [K04463; EC 2.7.12.2]
* MAPK7 (123603092): mitogen-activated protein kinase 7 [K04464; EC 2.7.11.24]
* PSEN1 (123584065): presenilin 1 [K04505; EC 3.4.23.-]
* RHOA (123607487): Ras homolog gene family, member A [K04513]
* CAMK2A (123576376): calcium/calmodulin-dependent protein kinase (CaM kinase) II [K04515; EC 2.7.11.17]
* CAMK2G (123577405): calcium/calmodulin-dependent protein kinase (CaM kinase) II [K04515; EC 2.7.11.17]
* CAMK2D (123593459): calcium/calmodulin-dependent protein kinase (CaM kinase) II [K04515; EC 2.7.11.17]
* CAMK2B (123606146): calcium/calmodulin-dependent protein kinase (CaM kinase) II [K04515; EC 2.7.11.17]
* PSEN2 (123585263): presenilin 2 [K04522; EC 3.4.23.-]
* IRAK1 (123595024): interleukin-1 receptor-associated kinase 1 [K04730; EC 2.7.11.1]
* IRAK2 (123605965): interleukin-1 receptor-associated kinase 2 [K04731; EC 2.7.11.1]
* IRAK3 (123589892): interleukin-1 receptor-associated kinase 3 [K04732; EC 2.7.11.1]
* IRAK4 (123591916): interleukin-1 receptor-associated kinase 4 [K04733; EC 2.7.11.1]
* NFKBIA (123583563): NF-kappa-B inhibitor alpha [K04734]
* RELA (123602296): transcription factor p65 [K04735]
* NTRK3 (123582492): neurotrophic tyrosine kinase, receptor type 3 [K05101; EC 2.7.10.1]
* PLCG2 (123577697): phosphatidylinositol phospholipase C, gamma-2 [K05859; EC 3.1.4.11]
* CAMK4 (123609574): calcium/calmodulin-dependent protein kinase IV [K05869; EC 2.7.11.17]
* PRKCD (123605743): novel protein kinase C delta type [K06068; EC 2.7.11.13]
* PDPK1 (123589772): 3-phosphoinositide dependent protein kinase-1 [K06276; EC 2.7.11.1]
* RAPGEF1 (123593356): Rap guanine nucleotide exchange factor 1 [K06277]
* SHC1 (123586715): SHC-transforming protein 1 [K06279]
* ABL1 (123593207): abelson tyrosine-protein kinase 1 [K06619; EC 2.7.10.2]
* 123593358: 14-3-3 protein epsilon [K06630]
* YWHAE (123604425): 14-3-3 protein epsilon [K06630]
* SH2B2 (123589601): SH2B adapter protein 2 [K07193]
* IKBKB (123588320): inhibitor of nuclear factor kappa-B kinase subunit beta [K07209; EC 2.7.11.10]
* PTPN11 (123588275): tyrosine-protein phosphatase non-receptor type 11 [K07293; EC 3.1.3.48]
* 123596990: tyrosine-protein phosphatase non-receptor type 11 [K07293; EC 3.1.3.48]
* KRAS (123591324): GTPase KRas [K07827]
* NRAS (123598503): GTPase NRas [K07828]
* RAP1B (123591646): Ras-related protein Rap-1B [K07836]
* RIPK2 (123585829): receptor-interacting serine/threonine-protein kinase 2 [K08846; EC 2.7.11.1]
* MATK (123605105): megakaryocyte-associated tyrosine kinase [K08888; EC 2.7.10.2]
* FOXO3 (123608824): forkhead box protein O3 [K09408]
* GAB1 (123591974): GRB2-associated-binding protein 1 [K09593]
* TP73 (123597075): tumor protein p73 [K10148]
* SORT1 (123598382): sortilin [K12388]
* NTF4 (123578064): neurotrophin 4 [K12457]
* ZNF274 (123577874): zinc finger protein 274 [K12458]
* SH2B3 (123587318): SH2B adaptor protein 1/3 [K12459]
* SH2B1 (123589549): SH2B adaptor protein 1/3 [K12459]
* KIDINS220 (123581633): ankyrin repeat-rich membrane spanning protein [K12460]
* FRS2 (123591064): (RefSeq) fibroblast growth factor receptor substrate 2 [K12461]
* ARHGDIG (123588775): Rho GDP-dissociation inhibitor [K12462]
* ARHGDIB (123591538): Rho GDP-dissociation inhibitor [K12462]
* ARHGDIA (123604149): Rho GDP-dissociation inhibitor [K12462]
* PRDM4 (123591664): PR domain zinc finger protein 4 [K12463; EC 2.1.1.-]
* MAGED1 (123595163): melanoma-associated antigen D1 [K12464]
* BEX3 (123594620): protein BEX3 [K12465]
* IRS1 (123599558): insulin receptor substrate 1 [K16172]
* SHC2 (123604940): SHC-transforming protein 2 [K17447]
* SHC3 (123592464): SHC-transforming protein 3 [K17448]
* SHC4 (123583052): SHC-transforming protein 4 [K17449]

This pathway is Neurotrophin signaling pathway - Leopardus geoffroyi (Geoffroy's cat).
KEGG pathway lgf04722
Class: Organismal Systems > Nervous system
